UMP biosynthesis via de novo pathway in Streptococcus equi subsp. zooepidemicus H70

Class: Pyrimidine metabolism. Proteins placed by automatic annotation (unreviewed entries).

Sub-pathway: (S)-dihydroorotate from bicarbonate
Step 1 of 3: carbamoyl-phosphate synthase (glutamine-hydrolyzing) (EC 6.3.5.5); glutaminase (EC 3.5.1.2). Genes: carA (SZO_08470, C0MEH0)
  hydrogencarbonate + L-glutamine + 2 ATP + H2O = carbamoyl phosphate + L-glutamate + 2 ADP + phosphate + 2 H(+) [RHEA:18633]
  L-glutamine + H2O = L-glutamate + NH4(+) [RHEA:15889]
Step 3 of 3: dihydroorotase (EC 3.5.2.3). Genes: pyrC (SZO_08210, C0ME58)
  (S)-dihydroorotate + H2O = N-carbamoyl-L-aspartate + H(+) [RHEA:24296]

Sub-pathway: UMP from orotate
Step 1 of 2: orotate phosphoribosyltransferase (EC 2.4.2.10). Genes: pyrE (SZO_08140, C0ME51)
  orotidine 5'-phosphate + diphosphate = orotate + 5-phospho-alpha-D-ribose 1-diphosphate [RHEA:10380]
